Pathway: Pancreatic cancer - Cervus canadensis (wapiti)
KEGG pathway ccad05212
Organism: Cervus canadensis (wapiti) (Eukaryotes > Animals > Mammals > Artiodactyla)
The steps and any description are KEGG's general ones. This genome's genes are matched to them by orthology.
Class: Human Diseases > Cancer: specific types

[Interactions and regulation (reference wiring, genes placed by orthology)]
  KRAS/122446047 [KRAS] activates PIK3CA group (PIK3CA, PIK3CD, PIK3R3, PIK3R2, PIK3R1, 122445271 [PIK3CA_B_D]), BRAF/RAF1/ARAF and RALGDS.
  BRAF/RAF1/ARAF activates MAP2K1 by phosphorylation.
  MAP2K1 activates MAPK3/MAPK1/122447261 [ERK] and MAPK10/MAPK9/MAPK8 by phosphorylation.
  RALGDS activates RALA/RALB.
  RALA/RALB activates RALBP1 and PLD1/PLD2.
  PLD1/PLD2 activates Phosphatidate.
  RALBP1 inhibits RAC1 group (RAC1, CDC42, RAC2, RAC3, 122448567 [RAC1]).
  Phosphatidylinositol-3,4,5-trisphosphate activates PIK3CA group, ARHGEF6 and AKT2/AKT3/AKT1.
  ARHGEF6 activates RAC2 group (RAC1, RAC2, RAC3, 122448567 [RAC1]).
  RAC2 group activates NFKB1/RELA.
  AKT2/AKT3/AKT1 activates CHUK/IKBKB/IKBKG by phosphorylation.
  AKT2/AKT3/AKT1 inhibits BAD and CASP9 by phosphorylation.
  BAD inhibits BCL2L1/122441342 [BCL2L1]/122449331 [BCL2L1].
  CHUK/IKBKB/IKBKG activates NFKB1/RELA.
  TGFA activates EGFR.
  EGF activates EGFR.
  EGFR activates JAK1.
  EGFR acts indirectly on PIK3CA group.
  PIK3CA group activates Phosphatidylinositol-3,4,5-trisphosphate.
  AKT2/AKT3/AKT1 activates BCL2L1/122441342 [BCL2L1]/122449331 [BCL2L1].
  AKT2/AKT3/AKT1 acts indirectly on NFKB1/RELA.
  AKT2/AKT3/AKT1 activates MTOR by phosphorylation.
  MTOR activates RPS6KB2/RPS6KB1.
  NFKB1/RELA induces expression of VEGFA.
  JAK1 activates STAT3 and STAT1 by phosphorylation.
  STAT1 induces expression of VEGFA.
  STAT3 induces expression of VEGFA.
  122452871 [CDKN2A] dissociates from CDK4/CDK6 (missing interaction).
  CDK4/CDK6 binds CCND1.
  TP53 has lost its interaction with CDKN1A, GADD45G/GADD45A/GADD45B, BAX, BAK1, DDB2 and POLK.
  The complex of CDK4/CDK6 + CCND1 phosphorylates RB1.
  RB1 dissociates from E2F1/E2F2/E2F3.
  TGFB1/TGFB2/TGFB3 activates the complex of TGFBR1 + TGFBR2.
  The complex of TGFBR1 + TGFBR2 activates SMAD2/SMAD3 by phosphorylation.
  SMAD2/SMAD3 binds SMAD4.
  TGFBR1 binds TGFBR2.
  BRCA2 binds RAD51.

[Genes]
  PIK3CA (122444906): phosphatidylinositol 4,5-bisphosphate 3-kinase catalytic subunit alpha isoform [K00922; EC 2.7.1.153]
  122445271: phosphatidylinositol 4 [K00922; EC 2.7.1.153]
  PIK3CD (122451688): phosphatidylinositol 4,5-bisphosphate 3-kinase catalytic subunit delta isoform isoform X1 [K00922; EC 2.7.1.153]
  PLD1 (122444937): phospholipase D1 isoform X1 [K01115; EC 3.1.4.4]
  PLD2 (122446442): phospholipase D2 isoform X1 [K01115; EC 3.1.4.4]
  CDK4 (122427215): cyclin-dependent kinase 4 [K02089; EC 2.7.11.22]
  CDK6 (122438094): cyclin-dependent kinase 6 [K02091; EC 2.7.11.22]
  BAD (122430652): bcl2-associated agonist of cell death [K02158]
  BAX (122421035): apoptosis regulator BAX isoform X1 [K02159]
  NFKB1 (122422050): nuclear factor NF-kappa-B p105 subunit isoform X1 [K02580]
  PIK3R3 (122437038): phosphatidylinositol 3-kinase regulatory subunit gamma isoform X1 [K02649]
  PIK3R2 (122440740): LOW QUALITY PROTEIN: phosphatidylinositol 3-kinase regulatory subunit beta [K02649]
  PIK3R1 (122454626): phosphatidylinositol 3-kinase regulatory subunit alpha isoform X1 [K02649]
  POLK (122442982): DNA polymerase kappa [K03511; EC 2.7.7.7]
  EGF (122422171): LOW QUALITY PROTEIN: pro-epidermal growth factor [K04357]
  EGFR (122424243): epidermal growth factor receptor [K04361; EC 2.7.10.1]
  BRAF (122438725): serine/threonine-protein kinase B-raf isoform X1 [K04365; EC 2.7.11.1]
  RAF1 (122425059): RAF proto-oncogene serine/threonine-protein kinase isoform X1 [K04366; EC 2.7.11.1]
  MAP2K1 (122443062): dual specificity mitogen-activated protein kinase kinase 1 isoform X1 [K04368; EC 2.7.12.2]
  MAPK3 (122433033): mitogen-activated protein kinase 3 [K04371; EC 2.7.11.24]
  122447261: mitogen-activated protein kinase 1-like [K04371; EC 2.7.11.24]
  MAPK1 (122455309): mitogen-activated protein kinase 1 [K04371; EC 2.7.11.24]
  TGFBR2 (122424266): TGF-beta receptor type-2 [K04388; EC 2.7.11.30]
  RAC1 (122433321): ras-related C3 botulinum toxin substrate 1 isoform X1 [K04392]
  122448567: ras-related C3 botulinum toxin substrate 1-like [K04392]
  CDC42 (122426807): cell division control protein 42 homolog isoform X1 [K04393]
  CASP9 (122452241): caspase-9 [K04399; EC 3.4.22.62]
  GADD45G (122432031): growth arrest and DNA damage-inducible protein GADD45 gamma [K04402]
  GADD45A (122436847): growth arrest and DNA damage-inducible protein GADD45 alpha [K04402]
  GADD45B (122440181): growth arrest and DNA damage-inducible protein GADD45 beta [K04402]
  MAPK10 (122428339): mitogen-activated protein kinase 10 isoform X1 [K04440; EC 2.7.11.24]
  MAPK9 (122440572): mitogen-activated protein kinase 9 isoform X1 [K04440; EC 2.7.11.24]
  MAPK8 (122446321): mitogen-activated protein kinase 8 isoform X1 [K04440; EC 2.7.11.24]
  TP53 (122445826): cellular tumor antigen P53 [K04451]
  AKT2 (122420500): RAC-beta serine/threonine-protein kinase [K04456; EC 2.7.11.1]
  AKT3 (122452448): RAC-gamma serine/threonine-protein kinase isoform X1 [K04456; EC 2.7.11.1]
  AKT1 (122455107): RAC-alpha serine/threonine-protein kinase [K04456; EC 2.7.11.1]
  CHUK (122446045): inhibitor of nuclear factor kappa-B kinase subunit alpha isoform X1 [K04467; EC 2.7.11.10]
  RAD51 (122443399): DNA repair protein RAD51 homolog 1 [K04482]
  SMAD2 (122425874): mothers against decapentaplegic homolog 2 [K04500]
  SMAD4 (122425381): mothers against decapentaplegic homolog 4 [K04501]
  CCND1 (122430666): G1/S-specific cyclin-D1 isoform X1 [K04503]
  122441342: bcl-2-like protein 1 [K04570]
  BCL2L1 (122448845): bcl-2-like protein 1 [K04570]
  122449331: bcl-2-like protein 1 [K04570]
  TGFBR1 (122453210): TGF-beta receptor type-1 isoform X1 [K04674; EC 2.7.11.30]
  RPS6KB2 (122430962): ribosomal protein S6 kinase beta-2 isoform X1 [K04688; EC 2.7.11.1]
  RPS6KB1 (122450141): ribosomal protein S6 kinase beta-1 isoform X1 [K04688; EC 2.7.11.1]
  STAT3 (122441604): signal transducer and activator of transcription 3 isoform X1 [K04692]
  RELA (122430633): transcription factor p65 isoform X1 [K04735]
  VEGFA (122429439): vascular endothelial growth factor A isoform X1 [K05448]
  ARHGEF6 (122436027): rho guanine nucleotide exchange factor 6 isoform X1 [K05729]
  RB1 (122447603): retinoblastoma-associated protein isoform X1 [K06618]
  E2F3 (122429389): transcription factor E2F3 isoform X1 [K06620]
  122452871: cyclin-dependent kinase inhibitor 2A [K06621]
  CDKN1A (122429747): cyclin-dependent kinase inhibitor 1 [K06625]
  MTOR (122452383): serine/threonine-protein kinase mTOR [K07203; EC 2.7.11.1]
  IKBKB (122432633): inhibitor of nuclear factor kappa-B kinase subunit beta isoform X1 [K07209; EC 2.7.11.10]
  IKBKG (122434540): NF-kappa-B essential modulator isoform X1 [K07210]
  KRAS (122423876): GTPase KRas isoform X1 [K07827]
  122446047: GTPase KRas [K07827]
  RALA (122438558): ras-related protein Ral-A [K07834]
  RALB (122453526): ras-related protein Ral-B [K07835]
  RAC2 (122423661): ras-related C3 botulinum toxin substrate 2 [K07860]
  RAC3 (122438676): ras-related C3 botulinum toxin substrate 3 [K07861]
  RALGDS (122442306): ral guanine nucleotide dissociation stimulator isoform X1 [K08732]
  RALBP1 (122425864): RalA-binding protein 1 [K08773]
  TGFA (122441530): protransforming growth factor alpha isoform X1 [K08774]
  BRCA2 (122447096): breast cancer type 2 susceptibility protein isoform X1 [K08775]
  ARAF (122434589): serine/threonine-protein kinase A-Raf isoform X1 [K08845; EC 2.7.11.1]
  E2F2 (122426579): transcription factor E2F2 [K09389]
  DDB2 (122450465): DNA damage-binding protein 2 isoform X1 [K10140]
  JAK1 (122436869): tyrosine-protein kinase JAK1 [K11217; EC 2.7.10.2]
  STAT1 (122426277): signal transducer and activator of transcription 1-alpha/beta [K11220]
  TGFB1 (122420314): transforming growth factor beta-1 proprotein [K13375]
  TGFB2 (122452400): transforming growth factor beta-2 proprotein isoform X1 [K13376]
  TGFB3 (122443885): transforming growth factor beta-3 proprotein [K13377]
  BAK1 (122430151): bcl-2 homologous antagonist/killer [K14021]
  E2F1 (122448331): transcription factor E2F1 [K17454]
  SMAD3 (122443073): mothers against decapentaplegic homolog 3 [K23605]
